Organism: Davidia involucrata
Source: MapMan bin assignment (PLAZA 5.0)

Genes assigned to this bin (3):
- Dinv11777
- Dinv31327
- Dinv37281

MapMan bin: Solute transport > primary active transport > V-type ATPase complex > peripheral V1 subcomplex > subunit G
Identifier: 24.1.1.2.7
Parent bin: Solute transport > primary active transport > V-type ATPase complex > peripheral V1 subcomplex
